L-methionine biosynthesis via de novo pathway in Oceanibaculum indicum P24

Class: Amino-acid biosynthesis. Proteins placed by automatic annotation (unreviewed entries).

Sub-pathway: L-homocysteine from O-succinyl-L-homoserine
Step 1 of 1. Genes: metZ (P24_08164, K2JLV3)
  O-succinyl-L-homoserine + hydrogen sulfide = L-homocysteine + succinate [RHEA:27826]

Sub-pathway: L-homoserine from L-aspartate
Step 1 of 3: aspartate kinase (EC 2.7.2.4). Genes: P24_14369 (K2JNW6)
  L-aspartate + ATP = 4-phospho-L-aspartate + ADP [RHEA:23776]
Step 2 of 3: aspartate-semialdehyde dehydrogenase (EC 1.2.1.11). Genes: asd (P24_05612, K2JPU2)
  L-aspartate 4-semialdehyde + phosphate + NADP(+) = 4-phospho-L-aspartate + NADPH + H(+) [RHEA:24284]

Sub-pathway: L-methionine from L-homocysteine (MetH route)
Step 1 of 1: methionine synthase (EC 2.1.1.13). Genes: P24_06192 (K2K367)
  (6S)-5-methyl-5,6,7,8-tetrahydrofolate + L-homocysteine = (6S)-5,6,7,8-tetrahydrofolate + L-methionine [RHEA:11172]

Sub-pathway: O-acetyl-L-homoserine from L-homoserine
Step 1 of 1: homoserine O-acetyltransferase (EC 2.3.1.31). Genes: metXA (P24_01065, K2JTU2)
  L-homoserine + acetyl-CoA = O-acetyl-L-homoserine + CoA [RHEA:13701]

Not placed at a step:
Other members. Genes: P24_10186 (K2JMF0), P24_01795 (K2K811)
